Organism: Ammoniphilus oxalaticus. Proteins placed by automatic annotation (unreviewed entries).

Sub-pathway: CO(2) and NH(3) from carbamoyl phosphate
Step 1 of 1: carbamate kinase (EC 2.7.2.2). Genes: BEP19_00090 (A0A419SR65)
  hydrogencarbonate + NH4(+) + ATP = carbamoyl phosphate + ADP + H2O + H(+) [RHEA:10152]

Pathway: carbamoyl phosphate degradation (metabolic intermediate metabolism) in Ammoniphilus oxalaticus.
